Lysine metabolism in Glaciecola pallidula DSM 14239 ACAM 615
Subsystem of EMBL GEMs Glaciecola pallidula DSM 14239 ACAM 615, a genome-scale metabolic model of Glaciecola pallidula DSM 14239 ACAM 615. It holds 6 reactions and 6 genes.
The model file names no subsystems; reactions are grouped by the subsystem or pathway that their identifiers have in BiGG, VMH, KEGG or MetaCyc, so a group may be only a fragment of its pathway.

- L-Lysine + O2 → CO2 + H+ + H2O + 5-Aminopentanamide in the cytosol. Lysine oxygenase (EC 1.13.12.2), no gene assigned.
- H2O + 5-Aminopentanamide → 5-Aminopentanoate + Ammonia in the cytosol. APENTAMAH (EC 3.5.1.30), no gene assigned.
- 2-Oxoglutarate + 5-Aminopentanoate ⇌ L-Glutamate + 5-Oxopentanoate in the cytosol. 5-aminopentanoate:2-oxoglutarate aminotransferase (EC 2.6.1.48), encoded by WP_006008700.1.
- H2O + Nicotinamide adenine dinucleotide + 5-Oxopentanoate → 2 H+ + Nicotinamide adenine dinucleotide - reduced + Glutarate in the cytosol. Glutarate-semialdehyde:NAD+ oxidoreductase (EC 1.2.1.20), encoded by WP_006008698.1 or WP_006008727.1 or WP_006009840.1.
- ATP + Coenzyme A + Glutarate → ADP + Phosphate + Glutaryl-CoA in the cytosol. Glutaryl-CoA synthetase (EC 6.2.1.6), encoded by WP_006010227.1.
- Flavin adenine dinucleotide oxidized + H+ + Glutaryl-CoA → Crotonoyl-CoA + CO2 + Flavin adenine dinucleotide reduced in the cytosol. Glutaryl-CoA dehydrogenase (citosol) (EC 1.3.99.7), encoded by WP_006011623.1.